DTTP biosynthesis in Pseudooceanicola marinus

Class: Pyrimidine metabolism. Proteins placed by automatic annotation (unreviewed entries).

Member: thymidylate synthase (FAD) (EC 2.1.1.148). Genes: thyX (PSM7751_01664, A0A1X6Z1E3)
  dUMP + (6R)-5,10-methylene-5,6,7,8-tetrahydrofolate + NADPH + H(+) = dTMP + (6S)-5,6,7,8-tetrahydrofolate + NADP(+) [RHEA:29043]
